Protein modification > glycosylation > N-linked glycosylation > dolichol-phosphate-linked oligosaccharide precursor assembly
Petunia axillaris, MapMan bin assignment (PLAZA 5.0)

Identifier: 18.1.1.4
Parent bin: Protein modification > glycosylation > N-linked glycosylation
Child terms with annotated genes: Protein modification > glycosylation > N-linked glycosylation > dolichol-phosphate-linked oligosaccharide precursor assembly > UDP-N-acetylglucosamine-phosphate transferase (ALG7) (1); Protein modification > glycosylation > N-linked glycosylation > dolichol-phosphate-linked oligosaccharide precursor assembly > alpha-1,3-glucosyltransferase (ALG8) (2); Protein modification > glycosylation > N-linked glycosylation > dolichol-phosphate-linked oligosaccharide precursor assembly > alpha-1,2 glucosyltransferase (ALG10) (1); Protein modification > glycosylation > N-linked glycosylation > dolichol-phosphate-linked oligosaccharide precursor assembly > flippase (RFT1) (1); Protein modification > glycosylation > N-linked glycosylation > dolichol-phosphate-linked oligosaccharide precursor assembly > ALG13-ALG14 UDP-N-acetylglucosamine transferase heterodimer (4); Protein modification > glycosylation > N-linked glycosylation > dolichol-phosphate-linked oligosaccharide precursor assembly > beta-1,4-mannosyl-transferase (ALG1) (1); Protein modification > glycosylation > N-linked glycosylation > dolichol-phosphate-linked oligosaccharide precursor assembly > alpha-1,3/1,6-mannosyltransferase (ALG2) (2); Protein modification > glycosylation > N-linked glycosylation > dolichol-phosphate-linked oligosaccharide precursor assembly > alpha-1,2-mannosyltransferase (ALG11) (1); Protein modification > glycosylation > N-linked glycosylation > dolichol-phosphate-linked oligosaccharide precursor assembly > alpha-1,6 mannosyltransferase (ALG12) (1); Protein modification > glycosylation > N-linked glycosylation > dolichol-phosphate-linked oligosaccharide precursor assembly > alpha-1,3-mannosyltransferase (ALG3) (1); Protein modification > glycosylation > N-linked glycosylation > dolichol-phosphate-linked oligosaccharide precursor assembly > alpha-1,2-mannosyltransferase (ALG9) (1)

Protein modification > glycosylation > N-linked glycosylation > dolichol-phosphate-linked oligosaccharide precursor assembly > UDP-N-acetylglucosamine-phosphate transferase (ALG7) (1):
Peaxi162Scf00130g01015

Protein modification > glycosylation > N-linked glycosylation > dolichol-phosphate-linked oligosaccharide precursor assembly > alpha-1,3-glucosyltransferase (ALG8) (2):
Peaxi162Scf00793g00215, Peaxi162Scf00793g00218

Protein modification > glycosylation > N-linked glycosylation > dolichol-phosphate-linked oligosaccharide precursor assembly > alpha-1,2 glucosyltransferase (ALG10) (1):
Peaxi162Scf00165g01322

Protein modification > glycosylation > N-linked glycosylation > dolichol-phosphate-linked oligosaccharide precursor assembly > flippase (RFT1) (1):
Peaxi162Scf00167g00733

Protein modification > glycosylation > N-linked glycosylation > dolichol-phosphate-linked oligosaccharide precursor assembly > ALG13-ALG14 UDP-N-acetylglucosamine transferase heterodimer (4):
Peaxi162Scf00242g00511, Peaxi162Scf00523g00530, Peaxi162Scf00778g00312, Peaxi162Scf02135g00022

Protein modification > glycosylation > N-linked glycosylation > dolichol-phosphate-linked oligosaccharide precursor assembly > beta-1,4-mannosyl-transferase (ALG1) (1):
Peaxi162Scf00003g04835

Protein modification > glycosylation > N-linked glycosylation > dolichol-phosphate-linked oligosaccharide precursor assembly > alpha-1,3/1,6-mannosyltransferase (ALG2) (2):
Peaxi162Scf00390g00331, Peaxi162Scf00111g01467

Protein modification > glycosylation > N-linked glycosylation > dolichol-phosphate-linked oligosaccharide precursor assembly > alpha-1,2-mannosyltransferase (ALG11) (1):
Peaxi162Scf00284g00722

Protein modification > glycosylation > N-linked glycosylation > dolichol-phosphate-linked oligosaccharide precursor assembly > alpha-1,6 mannosyltransferase (ALG12) (1):
Peaxi162Scf00853g00316

Protein modification > glycosylation > N-linked glycosylation > dolichol-phosphate-linked oligosaccharide precursor assembly > alpha-1,3-mannosyltransferase (ALG3) (1):
Peaxi162Scf00067g02528

Protein modification > glycosylation > N-linked glycosylation > dolichol-phosphate-linked oligosaccharide precursor assembly > alpha-1,2-mannosyltransferase (ALG9) (1):
Peaxi162Scf00069g02235
